One subsystem of 1891097.9 (emmamglass/ProbioticsAndWomensHealth), a genome-scale metabolic model of Macrococcoides goetzii: 12 reactions and 15 genes.
The model file names no subsystems; reactions are grouped by the subsystem or pathway that their identifiers have in BiGG, VMH, KEGG or MetaCyc, so a group may be only a fragment of its pathway.
Gene identifiers with a prefix, such as laci:CW733_16145, appear to be sequence matches in KEGG and can belong to other species.

1. Sucrose Alpha-Glucohydrolase, EC 3.2.1.10, 3.2.1.20, 3.2.1.26
   Sucrose + H2O <-> D-Fructose + ALPHA-D-GLUCOSE  (cytosol)
   Genes: laci:CW733_16145 or macr:BHM04_00020 or macr:BHM04_09390 or macr:BHM04_07895 or dco:SAMEA4475696_1400

2. Stachyose Fructohydrolase, EC 3.2.1.26
   Stachyose + H2O <-> Manninotriose + D-Fructose  (cytosol)
   Genes: macr:BHM04_00020

3. Raffinose Fructohydrolase, EC 3.2.1.26
   Melitose + H2O <-> Melibiose + D-Fructose  (cytosol)
   Genes: macr:BHM04_00020

4. 4-epimerase, EC 5.1.3.2
   UDP-glucose <-> UDP-galactose  (cytosol)
   Genes: lgy:T479_03710 or macr:BHM04_08320 or bthv:CQJ30_03015

5. UDPglucose:alpha-D-galactose-1-phosphate uridylyltransferase, EC 2.7.7.12
   UDP-glucose + D-Galactose 1-phosphate <-> UDP-galactose + Glucose-1-phosphate  (cytosol)
   Genes: vil:CFK37_08420

6. ATP:D-galactose 1-phosphotransferase, EC 2.7.1.6
   Galactose + ATP <-> D-Galactose 1-phosphate + ADP + H+  (cytosol)
   Genes: bwh:A9C19_14160

7. ATP:D-tagatose-6-phosphate 1-phosphotransferase, EC 2.7.1.11, 2.7.1.144, 2.7.1.56
   D-Tagatose 6-phosphate + ATP <-> D-Tagatose 1,6-biphosphate + ADP + H+  (cytosol)
   Genes: spet:CEP67_07860 or macr:BHM04_02040

8. D-Tagatose 1,6-Bisphosphate D-Glyceraldehyde-3-Phosphate-Lyase (Glycerone-Phosphate-Forming), EC 4.1.2.40
   D-Tagatose 1,6-biphosphate <-> Glycerone-phosphate + Glyceraldehyde3-phosphate  (cytosol)
   Genes: sus:Acid_1436 or sscu:CEP64_00655

9. CTP:D-Tagatose 6-phosphate 1-phosphotransferase, EC 2.7.1.11
   CTP + D-Tagatose 6-phosphate <-> H+ + CDP + D-Tagatose 1,6-biphosphate  (cytosol)
   Genes: macr:BHM04_02040

10. ITP:D-Tagatose 6-phosphate 1-phosphotransferase, EC 2.7.1.11
   ITP + D-Tagatose 6-phosphate <-> H+ + IDP + D-Tagatose 1,6-biphosphate  (cytosol)
   Genes: macr:BHM04_02040

11. UTP:D-Tagatose 6-phosphate 1-phosphotransferase, EC 2.7.1.11
   UTP + D-Tagatose 6-phosphate <-> UDP + H+ + D-Tagatose 1,6-biphosphate  (cytosol)
   Genes: macr:BHM04_02040

12. Protein-N(pai)-phosphohistidine:sugar N(pai)-phosphotransferase, EC 2.7.1.69
   beta-Lactose + Protein N-pros-phosphohistidine <-> Lactose-6-phosphate + Protein histidine  (cytosol)
   Genes: scv:A4G25_04595

Genes: laci:CW733_16145, macr:BHM04_00020, macr:BHM04_09390, macr:BHM04_07895, dco:SAMEA4475696_1400, lgy:T479_03710, macr:BHM04_08320, bthv:CQJ30_03015, bwh:A9C19_14160, spet:CEP67_07860, macr:BHM04_02040, sus:Acid_1436, sscu:CEP64_00655, scv:A4G25_04595, vil:CFK37_08420

Subsystem: Galactose metabolism